Urate degradation in Ampelomyces quisqualis

Class: Purine metabolism. Proteins placed by automatic annotation (unreviewed entries).

Sub-pathway: (S)-allantoin from urate
Step 1 of 3: factor independent urate hydroxylase (EC 1.7.3.3). Genes: BDU57DRAFT_509709 (A0A6A5R1T4)
  urate + O2 + H2O = 5-hydroxyisourate + H2O2 [RHEA:21368]
